Carnitine metabolism in Rhizobium freirei PRF 81

Class: Amine and polyamine metabolism. Proteins placed by automatic annotation (unreviewed entries).

Member: carnitine 3-dehydrogenase (EC 1.1.1.108). Genes: fadB (RHSP_65283, N6V3V7)
  carnitine + NAD(+) = 3-dehydrocarnitine + NADH + H(+) [RHEA:19265]
